Pathway: Sulfur relay system - Natronomonas halophila
KEGG pathway nho04122
Organism: Natronomonas halophila (Prokaryotes > Archaea > Methanobacteriota > Natronomonas)
Projected from a reference pathway through KEGG orthologs, so not all of it need apply to this organism.
Only part of this genome's gene assignments is listed here.
Class: Genetic Information Processing > Folding, sorting and degradation

[Genes]
  HWV23_01925: sulfurtransferase [K01011; EC 2.8.1.1, 2.8.1.2]
  HWV23_04085: tRNA sulfurtransferase [K03151; EC 2.8.1.4]
  HWV23_11085: MoaD/ThiS family protein [K03154]
  moaC (HWV23_01620): cyclic pyranopterin monophosphate synthase [K03637; EC 4.6.1.17]
  moaA (HWV23_16985): GTP 3',8-cyclase [K03639; EC 4.1.99.22]
  HWV23_08065: sulfurtransferase TusA family protein [K04085; EC 2.8.1.-]
